A KEGG organism pathway
Organism: Leuconostoc kimchii (Prokaryotes > Bacteria > Bacilli > Leuconostoc)
Genes are placed on KEGG's reference pathway by orthology. The organism may not use every step.
Only part of this genome's gene assignments is listed here.

Reactions:
  Malonyl-CoA + Acyl-carrier protein => Malonyl-[acyl-carrier protein]. Malonyl-CoA + Acyl-carrier protein <=> CoA + Malonyl-[acyl-carrier protein] (R01626, EC 2.3.1.39). Catalysed by [acyl-carrier-protein] S-malonyltransferase: LKI_05275.
  Apo-[acyl-carrier protein] => Acyl-carrier protein. CoA + Apo-[acyl-carrier protein] <=> Adenosine 3',5'-bisphosphate + Acyl-carrier protein (R01625, EC 2.7.8.7). Catalysed by holo-[acyl-carrier protein] synthase: LKI_04805.

The pathway described above: Mycolic acid biosynthesis - Leuconostoc kimchii
KEGG pathway lki00074
Class: Metabolism > Lipid metabolism
